Organism: Roseateles toxinivorans. Proteins placed by automatic annotation (unreviewed entries).

Sub-pathway: (R)-lactate from methylglyoxal
Step 2 of 2: hydroxyacylglutathione hydrolase (EC 3.1.2.6). Genes: gloB (DES47_101326, A0A4R6QTR8)
  an S-(2-hydroxyacyl)glutathione + H2O = a 2-hydroxy carboxylate + glutathione + H(+) [RHEA:21864]

Pathway: methylglyoxal degradation (secondary metabolite metabolism) in Roseateles toxinivorans.
